Pentose and glucuronate interconversion in Chitinophaga eiseniae

Class: Carbohydrate metabolism. Proteins placed by automatic annotation (unreviewed entries).

Member: glucuronate isomerase (EC 5.3.1.12). Genes: uxaC (HGH91_16620, A0A847SN16)
  D-glucuronate = D-fructuronate [RHEA:13049]
  aldehydo-D-galacturonate = keto-D-tagaturonate [RHEA:27702]
Member: mannonate dehydratase (EC 4.2.1.8). Genes: uxuA (SAMN04488128_101100, A0A1T4KFL2), uxuA (HGH91_05950, A0A847SH96), HGH91_20935 (A0A847SSS2), uxuA (HGH91_29120, A0A847SY19)
  D-mannonate = 2-dehydro-3-deoxy-D-gluconate + H2O [RHEA:20097]
Member: glucuronate isomerase (EC 5.3.1.12). Genes: uxaC (SAMN04488128_102146, A0A1T4Q3L1)
  aldehydo-D-galacturonate = keto-D-tagaturonate [RHEA:27702]
  D-glucuronate = D-fructuronate [RHEA:13049]
